AMP biosynthesis via de novo pathway in Corynebacterium pilosum

Class: Purine metabolism. Proteins placed by automatic annotation (unreviewed entries).

Sub-pathway: AMP from IMP
Step 1 of 2: adenylosuccinate synthase (EC 6.3.4.4). Genes: purA (NCTC11862_00684, A0A376CML0)
  IMP + L-aspartate + GTP = N(6)-(1,2-dicarboxyethyl)-AMP + GDP + phosphate + 2 H(+) [RHEA:15753]
Step 2 of 2: adenylosuccinate lyase (EC 4.3.2.2). Genes: purB (NCTC11862_00577, A0A376CKL2)
  (2S)-2-[5-amino-1-(5-phospho-beta-D-ribosyl)imidazole-4-carboxamido]succinate = 5-amino-1-(5-phospho-beta-D-ribosyl)imidazole-4-carboxamide + fumarate [RHEA:23920]
  N(6)-(1,2-dicarboxyethyl)-AMP = fumarate + AMP [RHEA:16853]
